DNA replication in Flavobacterium luteum

Class: Genetic information processing. Proteins placed by automatic annotation (unreviewed entries).

Member: ribonucleoside-diphosphate reductase (EC 1.17.4.1). Genes: F6464_08055 (A0A7J5AF76)
  a 2'-deoxyribonucleoside 5'-diphosphate + [thioredoxin]-disulfide + H2O = a ribonucleoside 5'-diphosphate + [thioredoxin]-dithiol [RHEA:23252]
Other members. Genes: F6464_08060 (A0A7J5AEY8)
